Organism: Candidatus Wolbachia massiliensis. Proteins placed by automatic annotation (unreviewed entries).

Member: cysteine desulfurase (EC 2.8.1.7). Genes: iscS (ID128_05710, A0A7M3U387)
  (sulfur carrier)-H + L-cysteine = (sulfur carrier)-SH + L-alanine [RHEA:43892]

Pathway: iron-sulfur cluster biosynthesis (cofactor biosynthesis) in Candidatus Wolbachia massiliensis.
